Organism: Heterotrigona itama. Proteins placed by automatic annotation (unreviewed entries).

Sub-pathway: L-serine from 3-phospho-D-glycerate
Step 1 of 3: phosphoglycerate dehydrogenase (EC 1.1.1.95). Genes: MHI_LOCUS738 (A0A6V7GRP3)
  (2R)-3-phosphoglycerate + NAD(+) = 3-phosphooxypyruvate + NADH + H(+) [RHEA:12641]

Pathway: L-serine biosynthesis (amino-acid biosynthesis) in Heterotrigona itama.
